Roseitalea-porphyridii (paromita98/RECONSTRUCTION-OF-GENOME-SCALE-METABOLIC-MODEL): allantoin degradation to ureidoglycolate II (ammonia producing)
Organism: Roseitalea porphyridii
5 reactions and 2 genes.

reaction | equation | compartment | EC | gene rule | PMID
rxn01748_c0: Allantoin amidohydrolase | H2O + Allantoin → Allantoate | cytosol | 3.5.2.5 | - | -
rxn01747_c0: allantoate amidinohydrolase (decarboxylating) | H2O + 2 H+ + Allantoate → CO2 + NH3 + Ureidoglycine | cytosol | 3.5.3.9 | NZ_CP036532_1_3091550_3090363 or NZ_CP036532_1_755275_756513 | -
rxn08114_c0: allantoate amidohydrolase | 2 H2O + 2 H+ + Allantoate → CO2 + 2 NH3 + Ureidoglycolate | cytosol | 3.5.3.9 | NZ_CP036532_1_3091550_3090363 or NZ_CP036532_1_755275_756513 | -
rxn15333_c0: Allantoin amidohydrolase | H2O + (R)-Allantoin → Allantoate | cytosol | 3.5.2.5 | - | -
rxn15334_c0: (S)(+)-Allantoin amidohydrolase | H2O + (S)-(+)-allantoin → Allantoate | cytosol | 3.5.2.5 | - | -

Genes: NZ_CP036532_1_3091550_3090363, NZ_CP036532_1_755275_756513